Candidatus Ponderosibacter sp. Uisw_141_02
==========================================

Carbohydrate-active enzymes of this genome, by CAZy family (locus or protein name [GenBank protein]).
Taxonomy ID: 3231000
Lineage: cellular organisms; Bacteria; Pseudomonadati; Pseudomonadota; Alphaproteobacteria; Candidatus Puniceispirillales; Candidatus Puniceispirillaceae; Candidatus Ponderosibacter; unclassified Candidatus Ponderosibacter
Glycoside Hydrolases (GH) in 5 proteins; GlycosylTransferases (GT) in 24 proteins; Carbohydrate Esterases (CE) in 2 proteins; Carbohydrate-Binding Modules (CBM) in 2 proteins

GH23
  ABXT40_11320 [XOJ56285.1]
GH24
  ABXT40_02705 [XOJ56882.1]
GH73
  ABXT40_11615 [XOJ56342.1]
GH84
  ABXT40_08905 [XOJ55840.1]
GH103
  ABXT40_05385 [XOJ57380.1]
GT2
  ABXT40_07720 [XOJ55610.1]
  ABXT40_00235 [XOJ56419.1]
  ABXT40_07670 [XOJ55604.1]
  ABXT40_07715 [XOJ57563.1]
  ABXT40_08195 [XOJ55701.1]
  ABXT40_07675 [XOJ55605.1]
GT4
  ABXT40_08230 [XOJ55708.1]
  ABXT40_07025 [XOJ55489.1]
  ABXT40_07515 [XOJ55578.1]
  ABXT40_07645 (fragment) [XOJ57562.1]
  ABXT40_07685 [XOJ55607.1]
  ABXT40_07665 [XOJ55603.1]
  ABXT40_07620 [XOJ55597.1]
  ABXT40_07660 [XOJ55602.1]
  ABXT40_00835 [XOJ56534.1]
  ABXT40_09110 (fragment) [XOJ55876.1]
GT9
  ABXT40_07020 [XOJ55488.1]
GT19
  ABXT40_05930 (fragment) [XOJ57479.1]
  ABXT40_05935 (fragment) [XOJ57480.1]
GT28
  ABXT40_03015 [XOJ56942.1]
GT30
  ABXT40_02210 [XOJ56792.1]
GT51
  ABXT40_08485 [XOJ55757.1]
GT119
  ABXT40_07080 (RodA) [XOJ55499.1]
  ABXT40_03020 [XOJ56943.1]
CE4
  ABXT40_00920 (PuuE) [XOJ56550.1]
CE11
  ABXT40_02980 (LpxC) [XOJ56935.1]
CBM50
  ABXT40_04375 [XOJ57193.1]
CBM50+CBM50
  ABXT40_05495 [XOJ57400.1]